# Mycolic acid biosynthesis - Aliarcobacter trophiarum
KEGG pathway atp00074
Organism: Aliarcobacter trophiarum (Prokaryotes > Bacteria > Campylobacterota > Aliarcobacter)
Projected from a reference pathway through KEGG orthologs, so not all of it need apply to this organism.
Class: Metabolism > Lipid metabolism

[Reactions]
Malonyl-CoA + Acyl-carrier protein => Malonyl-[acyl-carrier protein]. Malonyl-CoA + Acyl-carrier protein <=> CoA + Malonyl-[acyl-carrier protein] (R01626, EC 2.3.1.39). Catalysed by [acyl-carrier-protein] S-malonyltransferase: fabD (ATR_0416).
Apo-[acyl-carrier protein] => Acyl-carrier protein. CoA + Apo-[acyl-carrier protein] <=> Adenosine 3',5'-bisphosphate + Acyl-carrier protein (R01625, EC 2.7.8.7). Catalysed by holo-[acyl-carrier protein] synthase: acpS (ATR_0170).

[Other genes on the map]
acpP1 (ATR_1205): acyl carrier protein [K02078]
acpP2 (ATR_1217): acyl carrier protein [K02078]
acpP3 (ATR_1741): acyl carrier protein [K02078]
